# Other types of O-glycan biosynthesis - Mycobacterium paraterrae
KEGG pathway mpaa00514
Organism: Mycobacterium paraterrae (Prokaryotes > Bacteria > Actinomycetota > Mycobacterium)
Projected from a reference pathway through KEGG orthologs, so not all of it need apply to this organism.
Class: Metabolism > Glycan biosynthesis and metabolism

O-linked glycosylation is the attachment of monosaccharides to the hydroxyl groups of amino acids, mostly serine and threonine, and is found in eukaryotes, archaea and bacteria. O-glycans exhibit diverse types of modifications where the innermost monosaccharide is N-acetylgalactosamine (map00512), mannose in mammals (map00515), and others (this map) including N-acetylglucosamine, fucose, glucose, galactose, mannose in yeast and arabinose in plants.

Reactions:
- Dolichyl phosphate D-mannose + [Protein]-L-serine <=> Dolichyl phosphate + G13027 (R07620, EC 2.4.1.109). Catalysed by dolichyl-phosphate-mannose-protein mannosyltransferase: MKK62_04985.
